AMP biosynthesis via salvage pathway in Ruminococcus bromii

Class: Purine metabolism. Proteins placed by automatic annotation (unreviewed entries).

Sub-pathway: AMP from ADP
Step 1 of 1: adenylate kinase (EC 2.7.4.3). Genes: adk (RBATCC27255_00088, A0A2N0V0L3)
  AMP + ATP = 2 ADP [RHEA:12973]
